Phenylalanine, tyrosine and tryptophan biosynthesis - Mycobacterium xenopi
KEGG pathway mxe00400
Organism: Mycobacterium xenopi (Prokaryotes > Bacteria > Actinomycetota > Mycobacterium)
Genes are placed on KEGG's reference pathway by orthology. The organism may not use every step.
Class: Metabolism > Amino acid metabolism

Shikimate pathway, phosphoenolpyruvate + erythrose-4P => chorismate (module M00022, partly present):
(1) Phosphoenolpyruvate + D-Erythrose 4-phosphate => 2-Dehydro-3-deoxy-D-arabino-heptonate 7-phosphate. Phosphoenolpyruvate + D-Erythrose 4-phosphate + H2O <=> 2-Dehydro-3-deoxy-D-arabino-heptonate 7-phosphate + Orthophosphate (R01826, EC 2.5.1.54). Catalysed by 3-deoxy-7-phosphoheptulonate synthase: aroG (MYXE_21720).
(2) 2-Dehydro-3-deoxy-D-arabino-heptonate 7-phosphate => 3-Dehydroquinate. 2-Dehydro-3-deoxy-D-arabino-heptonate 7-phosphate <=> 3-Dehydroquinate + Orthophosphate (R03083, EC 4.2.3.4). Catalysed by 3-dehydroquinate synthase: aroB (MYXE_29440).
(3) 3-Dehydroquinate <=> 3-Dehydroshikimate. 3-Dehydroquinate <=> 3-Dehydroshikimate + H2O (R03084, EC 4.2.1.10). Catalysed by 3-dehydroquinate dehydratase II: aroQ (MYXE_29430).
(4) 3-Dehydroshikimate <=> Shikimate. Reaction R02413. No gene is listed for this step.
(5) Shikimate => Shikimate 3-phosphate. ATP + Shikimate <=> ADP + Shikimate 3-phosphate (R02412, EC 2.7.1.71). Catalysed by shikimate kinase: aroK_2 (MYXE_29450).
(6) Shikimate 3-phosphate <=> 5-O-(1-Carboxyvinyl)-3-phosphoshikimate. Phosphoenolpyruvate + Shikimate 3-phosphate <=> Orthophosphate + 5-O-(1-Carboxyvinyl)-3-phosphoshikimate (R03460, EC 2.5.1.19). Catalysed by 3-phosphoshikimate 1-carboxyvinyltransferase: aroA (MYXE_36700).
(7) 5-O-(1-Carboxyvinyl)-3-phosphoshikimate => Chorismate. 5-O-(1-Carboxyvinyl)-3-phosphoshikimate <=> Chorismate + Orthophosphate (R01714, EC 4.2.3.5). Catalysed by chorismate synthase: aroC (MYXE_29460).

Tryptophan biosynthesis, chorismate => tryptophan (module M00023, partly present):
(1) Chorismate => Anthranilate. Chorismate + Ammonia <=> Anthranilate + Pyruvate + H2O (R00985, EC 4.1.3.27). Catalysed by anthranilate synthase component I: trpE (MYXE_27550). Alternatively: Chorismate + L-Glutamine <=> Anthranilate + Pyruvate + L-Glutamate (R00986, EC 4.1.3.27). Catalysed by anthranilate synthase component I: trpE.
(2) Anthranilate <=> N-(5-Phospho-D-ribosyl)anthranilate. N-(5-Phospho-D-ribosyl)anthranilate + Diphosphate <=> Anthranilate + 5-Phospho-alpha-D-ribose 1-diphosphate (R01073, EC 2.4.2.18). Catalysed by anthranilate phosphoribosyltransferase: trpD (MYXE_21560).
(3) N-(5-Phospho-D-ribosyl)anthranilate <=> 1-(2-Carboxyphenylamino)-1-deoxy-D-ribulose 5-phosphate (R03509, EC 5.3.1.24). Catalysed by phosphoribosyl isomerase A: priA_1 (MYXE_27650).
(4) 1-(2-Carboxyphenylamino)-1-deoxy-D-ribulose 5-phosphate <=> Indoleglycerol phosphate. 1-(2-Carboxyphenylamino)-1-deoxy-D-ribulose 5-phosphate <=> Indoleglycerol phosphate + CO2 + H2O (R03508, EC 4.1.1.48). Catalysed by indole-3-glycerol phosphate synthase: trpC (MYXE_27530).
(5) Indoleglycerol phosphate <=> L-Tryptophan. L-Serine + Indoleglycerol phosphate <=> L-Tryptophan + D-Glyceraldehyde 3-phosphate + H2O (R02722, EC 4.2.1.20). Catalysed by tryptophan synthase alpha chain: trpA (MYXE_27510); tryptophan synthase beta chain: trpB (MYXE_27520).

Phenylalanine biosynthesis, chorismate => phenylpyruvate => phenylalanine (module M00024, partly present):
(1) Chorismate <=> Prephenate (R01715, EC 5.4.99.5). Catalysed by chorismate mutase: MYXE_12490.
(2) Prephenate => Phenylpyruvate. Prephenate <=> Phenylpyruvate + H2O + CO2 (R01373, EC 4.2.1.51, 4.2.1.91). Catalysed by cyclohexadienyl dehydratase: MYXE_00800; prephenate dehydratase: MYXE_00790.
(3) Phenylpyruvate <=> L-Phenylalanine. L-Phenylalanine + 2-Oxoglutarate <=> Phenylpyruvate + L-Glutamate (R00694, EC 2.6.1.9). Catalysed by histidinol-phosphate aminotransferase: pat (MYXE_02810), MYXE_20890, hisC (MYXE_27680), MYXE_39320.

Tyrosine biosynthesis, chorismate => HPP => tyrosine (module M00025, partly present):
(1) Chorismate <=> Prephenate. Reaction R01715 (MYXE_12490), as in step 1 of module M00024.
(2) Prephenate <=> 3-(4-Hydroxyphenyl)pyruvate. Prephenate + NAD+ <=> 3-(4-Hydroxyphenyl)pyruvate + CO2 + NADH + H+ (R01728, EC 1.3.1.12). Catalysed by prephenate dehydrogenase: tyrA (MYXE_03050).
(3) 3-(4-Hydroxyphenyl)pyruvate <=> L-Tyrosine. L-Tyrosine + 2-Oxoglutarate <=> 3-(4-Hydroxyphenyl)pyruvate + L-Glutamate (R00734, EC 2.6.1.9). Catalysed by histidinol-phosphate aminotransferase: pat, MYXE_20890, hisC, MYXE_39320.

Further reactions:
- L-Arogenate => L-Phenylalanine. L-Arogenate <=> L-Phenylalanine + H2O + CO2 (R00691, EC 4.2.1.51, 4.2.1.91). Catalysed by cyclohexadienyl dehydratase: MYXE_00800; prephenate dehydratase: MYXE_00790.
- Indoleglycerol phosphate <=> Indole. Indoleglycerol phosphate <=> Indole + D-Glyceraldehyde 3-phosphate (R02340, EC 4.2.1.20). Catalysed by tryptophan synthase alpha chain: trpA; tryptophan synthase beta chain: trpB.
- Indole => L-Tryptophan. L-Serine + Indole <=> L-Tryptophan + H2O (R00674, EC 4.2.1.20). Catalysed by tryptophan synthase alpha chain: trpA; tryptophan synthase beta chain: trpB.
